# Ether lipid metabolism - Kluyvera ascorbata
KEGG pathway kas00565
Organism: Kluyvera ascorbata (Prokaryotes > Bacteria > Enterobacteria > Kluyvera)
The steps and any description are KEGG's general ones. This genome's genes are matched to them by orthology.
Class: Metabolism > Lipid metabolism

[Reactions]
- O-1-Alk-1-enyl-2-acyl-sn-glycero-3-phosphoethanolamine => 1-(1-Alkenyl)-sn-glycero-3-phosphoethanolamine. O-1-Alk-1-enyl-2-acyl-sn-glycero-3-phosphoethanolamine + H2O <=> 1-(1-Alkenyl)-sn-glycero-3-phosphoethanolamine + Carboxylate (R07379, EC 3.1.1.4). Catalysed by phospholipase A1/A2: pldA (KATP_43290).
- 1-Radyl-2-acyl-sn-glycero-3-phosphocholine => 1-Organyl-2-lyso-sn-glycero-3-phosphocholine. 1-Radyl-2-acyl-sn-glycero-3-phosphocholine + H2O <=> 1-Organyl-2-lyso-sn-glycero-3-phosphocholine + Carboxylate (R07387, EC 3.1.1.4). Catalysed by phospholipase A1/A2: pldA.
